MapMan bin: Amino acid metabolism > degradation > branched-chain amino acid > branched-chain alpha-keto acid dehydrogenase complex > E1 2-oxoisovalerate dehydrogenase subcomplex > subunit alpha
Species: Lupinus albus
Database: MapMan bin assignment (PLAZA 5.0)
Identifier: 4.2.7.2.1.1
Parent bin: Amino acid metabolism > degradation > branched-chain amino acid > branched-chain alpha-keto acid dehydrogenase complex > E1 2-oxoisovalerate dehydrogenase subcomplex

Genes assigned to this bin (2):
- Lalb_Chr08g0240911
- Lalb_Chr11g0068511
